Organism: Phyllostachys edulis
Source: MapMan bin assignment (PLAZA 5.0)

Genes assigned to this bin (4):
PH02Gene13008, PH02Gene14905, PH02Gene35062, PH02Gene14497

MapMan bin: Cell cycle organisation > cytokinesis > cell-plate formation > cell-plate-SNARE assembly protein (SEC11/KEULE)
Identifier: 13.4.2.4
Parent bin: Cell cycle organisation > cytokinesis > cell-plate formation
